EMBL GEMs Oceanospirillum multiglobuliferum ATCC 33336: Glutamate metabolism
Organism: Oceanospirillum multiglobuliferum ATCC 33336
5 reactions and 7 genes.
The model file names no subsystems; reactions are grouped by the subsystem or pathway that their identifiers have in BiGG, VMH, KEGG or MetaCyc, so a group may be only a fragment of its pathway.

reaction | equation | compartment | EC | gene rule | PMID
Glutaminase | L-Glutamine + H2O → L-Glutamate + Ammonium | periplasm | 6.3.5.5 | WP_078746153.1 | -
Glutamine synthetase | ATP + L-Glutamate + Ammonium → ADP + L-Glutamine + H+ + Phosphate | cytosol | 6.3.1.2 | WP_078744151.1 | -
Glutaminase | L-Glutamine + H2O → L-Glutamate + Ammonium | cytosol | 6.3.5.5 | WP_078743659.1 or WP_078745843.1 | -
Glutamate dehydrogenase  NAD | L-Glutamate + H2O + Nicotinamide adenine dinucleotide → 2-Oxoglutarate + H+ + Nicotinamide adenine dinucleotide - reduced + Ammonium | cytosol | 1.4.1.4 | WP_078744072.1 | -
Glutamate synthase (NADPH) | 2-Oxoglutarate + L-Glutamine + H+ + Nicotinamide adenine dinucleotide phosphate - reduced → 2 L-Glutamate + Nicotinamide adenine dinucleotide phosphate | cytosol | 1.4.1.13 | WP_078746258.1 and WP_078746259.1 | -